Thiamine biosynthesis in Candidatus Roseilinea

Genome GCA_025998955.1 (Chloroflexota); 1 of 11 orthologous groups present.

- ThiN, Thiamine pyrophosphokinase (COG1564; EC 2.7.6.2): KatS3mg053_3010 (BCX05072.1, 229 aa)
  thiamine + ATP = thiamine diphosphate + AMP + H(+)
Not found in this genome: ThiC (COG0422), ThiD (COG0351), ThiS (COG2104), ThiE (COG0352), ThiI (COG0301), ThiG (COG2022), ThiH (COG1060), ThiL (COG0611), ThiM (COG2145), ThiR (COG1992)
